Organism: Brassica napus
Source: MapMan bin assignment (PLAZA 5.0)

Sugar efflux transporter (69):
A08p28950, A03p55680, A02p35730, A06p27840, A06p18970, C02p62440, C03p19520, A02p42510, C03p35240, A10p25050, C08p20830, C02p05920, C02p54600, C09p39460, A08p21310, A01p37630, A09p06840, A10p10690, C09p42980, C07p53920, A06p34570, A06p17500, A05p34690, C02p30040, C09p63940,
C01p49680, C09p07560, C09p08870, C01p20300, A02p01710, A02p42500, C03p63890, A08p12040, C07p43920, C08p23720, C03p25930, A03p39910, C05p52490, A01p25240, A09p07870, A03p05850, C01p31540, A03p21860, A06p40710, A07p13500, C02p17690, C03p48380, C02p62430, C09p35880, C01p47660,
C02p18590, C05p60050, A04p13180, C03p06910, A03p16590, A06p29600, C07p37220, A02p11220, C07p47510, A09p28300, A01p16280, A03p29250, C03p66090, C04p46930, C05p20330, A05p40940, A03p49460, A01p39050, A10p08210

Protein (12):
A04p19980 A09p16660 C04p11510 C01p15180 A05p09240 A03p27050 C04p55620 A01p30600 A01p12610 C01p38990 C03p32460 C09p20280

Protein (5):
A01p03480, A09p11150, C01p03780, C03p85190, C09p13140

MapMan bin: Solute transport > carrier-mediated transport > TOC superfamily
Identifier: 24.2.6
Parent bin: Solute transport > carrier-mediated transport
Child terms with annotated genes: Solute transport > carrier-mediated transport > TOC superfamily > sugar efflux transporter (SWEET) (69); Solute transport > carrier-mediated transport > TOC superfamily > transport protein (TSUP) (12); Solute transport > carrier-mediated transport > TOC superfamily > transport protein (NiCoT) (5)
